Organism: Mycobacterium ulcerans Agy99, genome GCF_000013925.1 (Actinomycetota); 8 of 11 orthologous groups of one pathway present.

- EccB, Type VII secretion system protein EccB (COG6049): MUL_RS00350 (WP_011178545.1, 376 aa), MUL_RS04780 (WP_011739116.1, 502 aa), MUL_RS06545 (WP_011739402.1, 533 aa), MUL_RS16115 (WP_011740949.1, 507 aa)
- EccC, Type VII secretion system protein EccC (COG6062): MUL_RS04795 (WP_011739119.1, 1226 aa), MUL_RS06550 (WP_011739403.1, 1333 aa), MUL_RS16110 (WP_011740948.1, 1390 aa)
- EspE, Type VII secretion-associated protein EspE (COG6052): MUL_RS13440 (WP_011740511.1, 432 aa), MUL_RS26035 (WP_240273053.1, 216 aa), MUL_RS28020 (WP_232047478.1, 172 aa)
- EspF, Type VII secretion-associated protein EspF (COG6053): MUL_RS00635 (WP_011738445.1, 105 aa), MUL_RS13435 (WP_011740510.1, 104 aa), MUL_RS23785 (WP_011742139.1, 104 aa)
- EspG, Type VII secretion-associated protein EspG (COG6054): MUL_RS06575 (WP_011739408.1, 298 aa), MUL_RS16055 (WP_011740937.1, 300 aa)
- EspH, Type VII secretion-associated protein EspD/EspH (COG6055): MUL_RS23790 (WP_011742140.1, 199 aa), MUL_RS28760 (WP_232047569.1, 79 aa)
- EspJ, Type VII secretion-associated protein EspJ (COG6056): MUL_RS13425 (WP_011740508.1, 198 aa), MUL_RS23800 (WP_011742141.1, 260 aa), MUL_RS30350 (WP_301332361.1, 168 aa)
- EspK, Type VII secretion-associated protein EccK/EspK (COG6057): MUL_RS13410 (WP_240366586.1, 546 aa), MUL_RS30330 (WP_301332359.1, 276 aa)
Not found in this genome: EccA (COG1223), EccE (COG6050), EssA (COG6051)

Pathway or system: Type VII secretion system.
